Organism: Flavobacterium rivulicola. Proteins placed by automatic annotation (unreviewed entries).

Member: ribonucleoside-diphosphate reductase (EC 1.17.4.1). Genes: HKT18_03540 (A0A7Y3VY79)
  a 2'-deoxyribonucleoside 5'-diphosphate + [thioredoxin]-disulfide + H2O = a ribonucleoside 5'-diphosphate + [thioredoxin]-dithiol [RHEA:23252]
Other members. Genes: HKT18_03535 (A0A7Y3VYD4)

Pathway: DNA replication (genetic information processing) in Flavobacterium rivulicola.
